# Carbohydrate metabolism > nucleotide sugar biosynthesis > UDP-D-glucuronic acid biosynthesis > myo-inositol oxidation pathway (MIOP) > D-glucuronic acid kinase

Organism: Setaria viridis
Source: MapMan bin assignment (PLAZA 5.0)

Genes assigned to this bin (2):
- LOC117864049 (glucuronokinase 1)
- LOC117866293 (glucuronokinase 1)

Identifier: 3.13.3.2.2
Parent bin: Carbohydrate metabolism > nucleotide sugar biosynthesis > UDP-D-glucuronic acid biosynthesis > myo-inositol oxidation pathway (MIOP)
